A KEGG organism pathway
Organism: Pseudomonas chlororaphis PA23 (Prokaryotes > Bacteria > other Gammaproteobacteria > Pseudomonas)
Derived from the reference map by orthology, which does not show that the pathway is active here.

[Reaction sequence 1]
(1) Hydroxyproline <=> cis-4-Hydroxy-D-proline (R03296, EC 5.1.1.8). Catalysed by 4-hydroxyproline epimerase: EY04_06345.
(2) cis-4-Hydroxy-D-proline => 1-Pyrroline-4-hydroxy-2-carboxylate. cis-4-Hydroxy-D-proline + Acceptor <=> 1-Pyrroline-4-hydroxy-2-carboxylate + Reduced acceptor (R11428, EC 1.5.99.-). Catalysed by D-hydroxyproline dehydrogenase subunit beta: EY04_06340; D-hydroxyproline dehydrogenase subunit alpha: EY04_06330; D-hydroxyproline dehydrogenase subunit gamma: EY04_06335.
(3) 1-Pyrroline-4-hydroxy-2-carboxylate => 2,5-Dioxopentanoate. 1-Pyrroline-4-hydroxy-2-carboxylate + H2O <=> 2,5-Dioxopentanoate + Ammonia (R02280, EC 3.5.4.22). Catalysed by 1-pyrroline-4-hydroxy-2-carboxylate deaminase: EY04_06350.
(4) 2,5-Dioxopentanoate => 2-Oxoglutarate. 2,5-Dioxopentanoate + NADP+ + H2O <=> 2-Oxoglutarate + NADPH + H+ (R00264, EC 1.2.1.26). Catalysed by 2,5-dioxopentanoate dehydrogenase: EY04_06360, EY04_23665.

[Reaction sequence 2]
(1) D-Arginine => 5-Guanidino-2-oxopentanoate. D-Arginine + Acceptor + H2O <=> 5-Guanidino-2-oxopentanoate + Ammonia + Reduced acceptor (R11018, EC 1.4.99.6). Catalysed by D-arginine dehydrogenase: EY04_04565.
(2) 5-Guanidino-2-oxopentanoate => L-Arginine. 5-Guanidino-2-oxopentanoate + NADH + H+ + Ammonia <=> L-Arginine + NAD+ + H2O (R11031, EC 1.4.1.25). Catalysed by L-arginine dehydrogenase: EY04_04570. Alternatively: 5-Guanidino-2-oxopentanoate + NADPH + H+ + Ammonia <=> L-Arginine + NADP+ + H2O (R11032, EC 1.4.1.25). Catalysed by L-arginine dehydrogenase: EY04_04570.

[Further reactions]
- L-Arginine <=> D-Arginine (R00567, EC 5.1.1.10). Catalysed by amino-acid racemase: EY04_13445.
- L-Alanine <=> D-Alanine (R00401, EC 5.1.1.1). Catalysed by alanine racemase: alr (EY04_30445).
- D-Alanine => D-Alanyl-D-alanine. ATP + 2 D-Alanine <=> ADP + Orthophosphate + D-Alanyl-D-alanine (R01150, EC 6.3.2.4). Catalysed by D-alanine-D-alanine ligase: EY04_25645, EY04_26355.
- L-Glutamine <=> D-Glutamine (R00579, EC 5.1.1.10). Catalysed by amino-acid racemase: EY04_13445.
- D-Glutamine => D-Glutamate. D-Glutamine + H2O <=> D-Glutamate + Ammonia (R01579, EC 3.5.1.2, 3.5.1.38). Catalysed by glutaminase: EY04_13780; glutamin-(asparagin-)ase: EY04_09895.
- D-Glutamate => UDP-N-acetylmuramoyl-L-alanyl-D-glutamate. ATP + UDP-N-acetylmuramoyl-L-alanine + D-Glutamate <=> ADP + Orthophosphate + UDP-N-acetylmuramoyl-L-alanyl-D-glutamate (R02783, EC 6.3.2.9). Catalysed by UDP-N-acetylmuramoylalanine--D-glutamate ligase: murD (EY04_25665).
- L-Glutamate <=> D-Glutamate (R00260, EC 5.1.1.3). Catalysed by glutamate racemase: EY04_26085.
- L-Serine <=> D-Serine (R00589, EC 5.1.1.10). Catalysed by amino-acid racemase: EY04_13445.
- D-Serine <=> Pyruvate. D-Serine <=> Pyruvate + Ammonia (R00221, EC 4.3.1.18). Catalysed by D-serine dehydratase: EY04_11015.
- L-Ornithine <=> D-Ornithine (R00672, EC 5.1.1.10). Catalysed by amino-acid racemase: EY04_13445.
- D-Phenylalanine => Phenylpyruvate. D-Phenylalanine + H2O + Quinone <=> Phenylpyruvate + Ammonia + Hydroquinone (R01374, EC 1.4.5.1). Catalysed by D-amino-acid dehydrogenase: EY04_30435, EY04_31580.
- L-Cysteine <=> D-Cysteine (R00903, EC 5.1.1.10). Catalysed by amino-acid racemase: EY04_13445.
- D-Cysteine => Pyruvate. D-Cysteine + H2O <=> Hydrogen sulfide + Ammonia + Pyruvate (R01874, EC 4.4.1.15). Catalysed by D-cysteine desulfhydrase: EY04_00720.
- L-Proline <=> D-Proline (R01255, EC 5.1.1.4). Catalysed by proline racemase: EY04_18130.
- LL-2,6-Diaminoheptanedioate <=> meso-2,6-Diaminoheptanedioate (R02735, EC 5.1.1.7). Catalysed by diaminopimelate epimerase: EY04_11485, EY04_20140, EY04_30595.
- meso-2,6-Diaminoheptanedioate => L-Lysine. meso-2,6-Diaminoheptanedioate <=> L-Lysine + CO2 (R00451, EC 4.1.1.20). Catalysed by diaminopimelate decarboxylase: EY04_10665, EY04_30600.
- L-Lysine <=> D-Lysine (R00460, EC 5.1.1.10). Catalysed by amino-acid racemase: EY04_13445.

Name of this pathway: D-Amino acid metabolism - Pseudomonas chlororaphis PA23
KEGG pathway pch00470
Class: Metabolism > Metabolism of other amino acids

[Modules complete in this genome]
- D-Arginine racemization, D-arginine => L-arginine (M00947)
- Hydroxyproline degradation, trans-4-hydroxy-L-proline => 2-oxoglutarate (M00948)
